Valine, leucine and isoleucine degradation in Anditalea andensis LY1
Subsystem of EMBL GEMs Anditalea andensis LY1, a genome-scale metabolic model of Anditalea andensis LY1. It holds 4 reactions and 2 genes.
The model file names no subsystems; reactions are grouped by the subsystem or pathway that their identifiers have in BiGG, VMH, KEGG or MetaCyc, so a group may be only a fragment of its pathway.

1. 3-hydroxyacyl-CoA dehydratase (3-hydroxyisobutyryl-CoA) (mitochondria), EC 4.2.1.17
   H2O + 2-Methylprop-2-enoyl-CoA => (S)-3-Hydroxyisobutyryl-CoA  (cytosol)

2. 2 Methylprop 2 enoyl CoA  2 Methylbut 2 enoyl CoA, EC 4.2.1.17
   H2O + Trans-2-Methylbut-2-enoyl-CoA <=> (S)-3-Hydroxy-2-methylbutyryl-CoA  (cytosol)

3. 3 hydroxyacyl CoA dehydrogenase  2 Methylacetoacetyl CoA, EC 1.1.1.35
   Nicotinamide adenine dinucleotide + (S)-3-Hydroxy-2-methylbutyryl-CoA <=> H+ + Nicotinamide adenine dinucleotide - reduced + 2-Methyl-3-acetoacetyl-CoA  (cytosol)
   Genes: WP_035074424.1

4. 2-Methylacetyl-CoA thiolase, EC 2.3.1.9
   Coenzyme A + 2-Methyl-3-acetoacetyl-CoA => Acetyl-CoA + Propanoyl-CoA  (cytosol)
   Genes: WP_035074423.1

Genes: WP_035074424.1, WP_035074423.1